Organism: Aspergillus ibericus CBS 121593. Proteins placed by automatic annotation (unreviewed entries).

Sub-pathway: UDP-alpha-D-glucuronate from UDP-alpha-D-glucose
Step 1 of 1: UDP-glucose 6-dehydrogenase (EC 1.1.1.22). Genes: BO80DRAFT_466911 (A0A395GWM6), BO80DRAFT_36572 (A0A395H8F9), BO80DRAFT_345788 (A0A395HC39)
  UDP-alpha-D-glucose + 2 NAD(+) + H2O = UDP-alpha-D-glucuronate + 2 NADH + 3 H(+) [RHEA:23596]

Pathway: UDP-alpha-D-glucuronate biosynthesis (nucleotide-sugar biosynthesis) in Aspergillus ibericus CBS 121593.
